# Protein biosynthesis > translation termination > ribosome recycling factor (RLI/ABCE)

Organism: Solanum lycopersicum
Source: MapMan bin assignment (MapMan store resource 539)

Genes assigned to this bin (2):
- ABCE1 (ABC transporter E family member 1)
- ABCE2 (ABC transporter E family member 2)

Identifier: 17.5.1
Parent bin: Protein biosynthesis > translation termination
